Organism: Pseudidiomarina piscicola. Proteins placed by automatic annotation (unreviewed entries).

Member: anhydro-N-acetylmuramic acid kinase (EC 2.7.1.170). Genes: anmK (PSI9734_02026, A0A6S6WNI7)
  1,6-anhydro-N-acetyl-beta-muramate + ATP + H2O = N-acetyl-D-muramate 6-phosphate + ADP + H(+) [RHEA:24952]
Member: N-acetylmuramic acid 6-phosphate etherase (EC 4.2.1.126). Genes: murQ (PSI9734_01169, A0A6S6WRD7)
  N-acetyl-D-muramate 6-phosphate + H2O = N-acetyl-D-glucosamine 6-phosphate + (R)-lactate [RHEA:26410]
Member: UDP-N-acetylmuramate L-alanyl-gamma-D-glutamyl-meso-2,6-diaminoheptanedioate ligase (EC 6.3.2.45). Genes: mpl (PSI9734_02048, A0A6S6WVJ6)
  UDP-N-acetyl-alpha-D-muramate + L-alanyl-gamma-D-glutamyl-meso-2,6-diaminopimelate + ATP = UDP-N-acetyl-alpha-D-muramoyl-L-alanyl-gamma-D-glutamyl-meso-2,6-diaminopimelate + ADP + phosphate + H(+) [RHEA:29563]
Other members. Genes: nagZ (PSI9734_02362, A0A6S6WQE4)

Pathway: peptidoglycan recycling (cell wall biogenesis) in Pseudidiomarina piscicola.
